Organism: Herbiconiux ginsengi. Proteins placed by automatic annotation (unreviewed entries).

Member: assimilatory sulfite reductase (ferredoxin) (EC 1.8.7.1). Genes: SAMN05216554_0160 (A0A1H3JFX7)
  hydrogen sulfide + 6 oxidized [2Fe-2S]-[ferredoxin] + 3 H2O = sulfite + 6 reduced [2Fe-2S]-[ferredoxin] + 7 H(+) [RHEA:23132]

Pathway: nitrate reduction (assimilation) (nitrogen metabolism) in Herbiconiux ginsengi.
